# Protein modification > acetylation > NatB N-terminal acetylase complex > auxiliary component NAA25

Organism: Oropetium thomaeum
Source: MapMan bin assignment (PLAZA 5.0)

Genes assigned to this bin (1):
- Ot_Chr5_g05398

Identifier: 18.2.2.2
Parent bin: Protein modification > acetylation > NatB N-terminal acetylase complex
